A KEGG organism pathway
Organism: Jeotgalibacillus sp. 10bf12
The steps and any description are KEGG's general ones. This genome's genes are matched to them by orthology.
Only part of this genome's gene assignments is listed here.

[Reactions]
  L-Selenocystathionine => Selenohomocysteine. L-Selenocystathionine + H2O <=> Selenohomocysteine + Ammonia + Pyruvate (R04941, EC 4.4.1.13). Catalysed by cysteine-S-conjugate beta-lyase: metC (DH10bf12_07350).

Name of this pathway: Selenocompound metabolism - Jeotgalibacillus sp. 10bf12
KEGG pathway jeb00450
Class: Metabolism > Metabolism of other amino acids
